7,8-dihydroneopterin triphosphate biosynthesis in Flavobacterium luteum

Class: Cofactor biosynthesis. Proteins placed by automatic annotation (unreviewed entries).

Sub-pathway: 7,8-dihydroneopterin triphosphate from GTP
Step 1 of 1: GTP cyclohydrolase I (EC 3.5.4.16). Genes: folE (F6464_13535, A0A7J5AAA7), folE (F6464_01105, A0A7J5AJB7)
  GTP + H2O = 7,8-dihydroneopterin 3'-triphosphate + formate + H(+) [RHEA:17473]
